Organism: Agromyces agglutinans. Proteins placed by automatic annotation (unreviewed entries).

Member: coproporphyrin ferrochelatase (EC 4.99.1.9). Genes: cpfC (GE115_08025, A0A6I2F6B4)
  Fe-coproporphyrin III + 2 H(+) = coproporphyrin III + Fe(2+) [RHEA:49572]

Pathway: protoheme biosynthesis (porphyrin-containing compound metabolism) in Agromyces agglutinans.
